A KEGG organism pathway
Organism: Athalia rosae (coleseed sawfly) (Eukaryotes > Animals > Insects > Hymenoptera)
Genes are placed on KEGG's reference pathway by orthology. The organism may not use every step.

Interactions and regulation (reference wiring, genes placed by orthology)
- Key: -> activation, -| inhibition, => induced expression, =| repressed expression, --- binding, -+- dissociation, ..> indirect effect, -/- lost interaction, ... state change.
- raptor --- Tor
- Tor --- Lst8
- the complex of raptor + Tor + Lst8 -| the complex of Atg1 + Atg13 + Atg101 (phosphorylation)
- the complex of raptor + Tor + Lst8 -> Tap42
- Tap42 -> mts
- mts -| the complex of Atg1 + Atg13 + Atg101 (dephosphorylation)
- Atg1 -> Atg13
- Atg13 --- Atg101
- Pi3K59F -> 1-Phosphatidyl-D-myo-inositol (phosphorylation)
- Atg10 -> Atg12
- Atg5 --- Atg12
- Atg16 --- the complex of Atg12 + Atg5
- the complex of Atg16 + Atg12 + Atg5 -> Atg8a (indirect effect)
- the complex of Atg16 + Atg12 + Atg5 -> Atg3
- Atg3 -> Atg8a
- Atg4b/Atg4a -> Atg8a
- Atg4b/Atg4a -| the complex of Atg8a + Phosphatidylethanolamine
- Atg7 -> Atg12; Atg8a

Genes
- raptor (105686603): regulatory-associated protein of mTOR isoform X1 [K07204]
- Tor (105687498): serine/threonine-protein kinase mTOR [K07203; EC 2.7.11.1]
- Lst8 (105686307): target of rapamycin complex subunit lst8 [K08266]
- Atg1 (105685516): serine/threonine-protein kinase unc-51 isoform X1 [K08269; EC 2.7.11.1]
- Atg13 (105690042): autophagy-related protein 13 homolog isoform X1 [K08331]
- Atg101 (105693745): autophagy-related protein 101 [K19730]
- Tap42 (105688540): immunoglobulin-binding protein 1b [K17606]
- mts (105692487): serine/threonine-protein phosphatase 2A catalytic subunit beta isoform [K04382; EC 3.1.3.16]
- Atg9 (105689037): autophagy-related protein 9A isoform X1 [K17907]
- Atg2 (105685554): autophagy-related protein 2 homolog A [K17906]
- Atg18a (105690095): WD repeat domain phosphoinositide-interacting protein 2 isoform X1 [K17908]
- Atg6 (105687658): beclin-1-like protein isoform X1 [K08334]
- Pi3K59F (105693491): phosphatidylinositol 3-kinase catalytic subunit type 3 [K00914; EC 2.7.1.137]
- Vps15 (105685804): phosphoinositide 3-kinase regulatory subunit 4 isoform X1 [K08333; EC 2.7.11.1]
- Atg12 (105689716): autophagy protein 12-like [K08336]
- Atg5 (105684765): autophagy protein 5 [K08339]
- Atg16 (105684569): autophagy-related protein 16-1 isoform X1 [K17890]
- Atg7 (105687122): ubiquitin-like modifier-activating enzyme atg7 [K08337]
- Atg10 (105683954): ubiquitin-like-conjugating enzyme ATG10 isoform X1 [K17888]
- Atg3 (105689973): ubiquitin-like-conjugating enzyme ATG3 [K08343]
- Atg8a (105693227): gamma-aminobutyric acid receptor-associated protein isoform X1 [K08341]
- Atg4b (105687302): cysteine protease ATG4D isoform X1 [K08342; EC 3.4.22.-]
- Atg4a (105689873): cysteine protease ATG4B [K08342; EC 3.4.22.-]

This pathway is Autophagy - other - Athalia rosae (coleseed sawfly).
KEGG pathway aroa04136
Class: Cellular Processes > Transport and catabolism
